Protein modification > phosphorylation > protein aspartate phosphatase superfamily > FCP phosphatase families > subcluster H/CPL3-4 phosphatase
Glycine max, MapMan bin assignment (MapMan store resource 533)

Identifier: 18.4.26.1.6
Parent bin: Protein modification > phosphorylation > protein aspartate phosphatase superfamily > FCP phosphatase families

Genes assigned to this bin (5):
LOC100785033, LOC100790196, LOC100798750, LOC100800381, LOC100813300
